Organism: Aurantimonas manganoxydans SI85-9A1. Proteins placed by automatic annotation (unreviewed entries).

Member: molybdopterin synthase (EC 2.8.1.12). Genes: SI859A1_01550 (Q1YID0)
  2 [molybdopterin-synthase sulfur-carrier protein]-C-terminal-Gly-aminoethanethioate + cyclic pyranopterin phosphate + H2O = molybdopterin + 2 [molybdopterin-synthase sulfur-carrier protein]-C-terminal Gly-Gly + 2 H(+) [RHEA:26333]
Member: molybdopterin molybdotransferase (EC 2.10.1.1). Genes: SI859A1_01654 (Q1YI30), SI859A1_02610 (Q1YLD7), SI859A1_02609 (Q1YLD8), SI859A1_02606 (Q1YLE1)
  adenylyl-molybdopterin + molybdate = Mo-molybdopterin + AMP + H(+) [RHEA:35047]
Member: GTP 3',8-cyclase (EC 4.1.99.22). Genes: moaA (SI859A1_02213, Q1YMI4)
  GTP + AH2 + S-adenosyl-L-methionine = (8S)-3',8-cyclo-7,8-dihydroguanosine 5'-triphosphate + 5'-deoxyadenosine + L-methionine + A + H(+) [RHEA:49576]
Member: cyclic pyranopterin monophosphate synthase (EC 4.6.1.17). Genes: moaC (SI859A1_01655, Q1YI29)
  (8S)-3',8-cyclo-7,8-dihydroguanosine 5'-triphosphate = cyclic pyranopterin phosphate + diphosphate [RHEA:49580]
Other members. Genes: SI859A1_02840 (Q1YGI6), SI859A1_01188 (Q1YJD1)

Pathway: molybdopterin biosynthesis (cofactor biosynthesis) in Aurantimonas manganoxydans SI85-9A1.
